Ascorbate and aldarate metabolism - Thauera sinica
KEGG pathway thk00053
Organism: Thauera sinica (Prokaryotes > Bacteria > Betaproteobacteria > Thauera)
Projected from a reference pathway through KEGG orthologs, so not all of it need apply to this organism.
Class: Metabolism > Carbohydrate metabolism

## UDP-GlcA/GalA biosynthesis, UDP-Glc => UDP-GlcA => UDP-GalA (module M00999, complete in this genome)
(1) UDP-glucose => UDP-glucuronate. UDP-glucose + H2O + 2 NAD+ <=> UDP-glucuronate + 2 NADH + 2 H+ (R00286, EC 1.1.1.22). Catalysed by UDPglucose 6-dehydrogenase: CCZ27_04765.
(2) UDP-glucuronate <=> UDP-D-galacturonate (R01385, EC 5.1.3.6). Catalysed by UDP-glucuronate 4-epimerase: CCZ27_01775.

## Further reactions
  L-Ribulose 5-phosphate <=> D-Xylulose 5-phosphate (R05850, EC 5.1.3.4). Catalysed by L-ribulose-5-phosphate 4-epimerase: CCZ27_03710.
  D-Glucuronolactone <=> D-Glucarate. D-Glucuronolactone + NAD+ + 2 H2O <=> D-Glucarate + NADH + H+ (R02957, EC 1.2.1.3). Catalysed by aldehyde dehydrogenase (NAD+): CCZ27_18335.
  2,5-Dioxopentanoate <=> 2-Oxoglutarate. 2,5-Dioxopentanoate + NADP+ + H2O <=> 2-Oxoglutarate + NADPH + H+ (R00264, EC 1.2.1.3). Catalysed by aldehyde dehydrogenase (NAD+): CCZ27_18335.

## Modules complete in this genome
  UDP-GlcA/GalA biosynthesis, UDP-Glc => UDP-GlcA => UDP-GalA (M00999)
